Organism: Owenweeksia hongkongensis DSM 17368. Proteins placed by automatic annotation (unreviewed entries).

Member: N-acetylmuramic acid 6-phosphate etherase (EC 4.2.1.126). Genes: murQ (Oweho_0959, G8R3E8)
  N-acetyl-D-muramate 6-phosphate + H2O = N-acetyl-D-glucosamine 6-phosphate + (R)-lactate [RHEA:26410]

Pathway: N-acetylmuramate degradation (amino-sugar metabolism) in Owenweeksia hongkongensis DSM 17368.
